# Phenylalanine metabolism - Gordonia abscondita MP11Mi
KEGG pathway gabs00360
Organism: Gordonia abscondita MP11Mi
Derived from the reference map by orthology, which does not show that the pathway is active here.
Only part of this genome's gene assignments is listed here.
Class: Metabolism > Amino acid metabolism

Reactions
Acetaldehyde <=> Acetyl-CoA. Acetaldehyde + CoA + NAD+ <=> Acetyl-CoA + NADH + H+ (R00228, EC 1.2.1.10). Catalysed by acetaldehyde dehydrogenase: dmpF (MP11Mi_29460).
